MapMan bin: Protein translocation > endoplasmic reticulum > co-translational insertion system > Sec61 subcomplex > subunit beta
Species: Glycine max
Database: MapMan bin assignment (PLAZA 5.0)
Identifier: 23.3.1.3.2
Parent bin: Protein translocation > endoplasmic reticulum > co-translational insertion system > Sec61 subcomplex

Genes assigned to this bin (7):
LOC106795243, LOC100795313, LOC100790740, LOC100795094, LOC100815435, LOC100500335, LOC100814692
